Menaquinone biosynthesis in Deinococcus koreensis

Class: Quinol/quinone metabolism. Proteins placed by automatic annotation (unreviewed entries).

Sub-pathway: menaquinol from 1,4-dihydroxy-2-naphthoate
Step 2 of 2: demethylmenaquinone methyltransferase (EC 2.1.1.163). Genes: menG (CVO96_10360, A0A2K3UYY1)
  a 2-demethylmenaquinol + S-adenosyl-L-methionine = a menaquinol + S-adenosyl-L-homocysteine + H(+) [RHEA:42640]

Not placed at a step:
Member: futalosine hydrolase (EC 3.2.2.26). Genes: mqnB (CVO96_06580, A0A2K3UX25)
  futalosine + H2O = dehypoxanthine futalosine + hypoxanthine [RHEA:25904]
Member: aminodeoxyfutalosine synthase (EC 2.5.1.120). Genes: mqnE (CVO96_09005, A0A2K3UY89)
  3-[(1-carboxyvinyl)-oxy]benzoate + S-adenosyl-L-methionine + H2O = 6-amino-6-deoxyfutalosine + hydrogencarbonate + L-methionine + H(+) [RHEA:33075]
Member: cyclic dehypoxanthinyl futalosine synthase (EC 1.21.98.1). Genes: mqnC (CVO96_13985, A0A2K3V0L9)
  dehypoxanthine futalosine + S-adenosyl-L-methionine = cyclic dehypoxanthinylfutalosinate + 5'-deoxyadenosine + L-methionine + H(+) [RHEA:33083]
Member: 5,8-dihydroxy-2-naphthoate synthase (EC 4.1.99.29). Genes: mqnD (CVO96_01930, A0A2K3UUS1)
  cyclic dehypoxanthinylfutalosinate = 1,4-dihydroxy-6-naphthoate + dihydroxyacetone [RHEA:33087]
Member: chorismate dehydratase (EC 4.2.1.151). Genes: mqnA (CVO96_08995, A0A2K3UY88)
  chorismate = 3-[(1-carboxyvinyl)-oxy]benzoate + H2O [RHEA:40051]
Other members. Genes: menC (CVO96_06055, A0A2K3UWU8)
